Organism: Sylvietta virens. Proteins placed by automatic annotation (unreviewed entries).

Sub-pathway: N-formimidoyl-L-glutamate from L-histidine
Step 3 of 3: imidazolonepropionase (EC 3.5.2.7). Genes: Amdhd1 (SYLVIR_R08216, A0A7L0LFK7)
  4-imidazolone-5-propanoate + H2O = N-formimidoyl-L-glutamate [RHEA:23660]

Not placed at a step:
Other members. Genes: Ftcd (SYLVIR_R05554, A0A7L0LLG0)

Pathway: L-histidine degradation into L-glutamate (amino-acid degradation) in Sylvietta virens.
